One subsystem of EMBL GEMs Tateyamaria omphalii DOK1 4, a genome-scale metabolic model of Tateyamaria omphalii DOK1 4: 3 reactions and 3 genes.
The model file names no subsystems; reactions are grouped by the subsystem or pathway that their identifiers have in BiGG, VMH, KEGG or MetaCyc, so a group may be only a fragment of its pathway.

- ATP + Coenzyme A + Hexadecanoate (n-C16:0) → AMP + Palmitoyl-CoA (n-C16:0CoA) + Diphosphate in the cytosol. Fatty acid  CoA ligase  hexadecanoate (EC 6.2.1.3), encoded by WP_076626781.1 or WP_076629848.1 or WP_076630445.1.
- ATP + Coenzyme A + Hexadecenoate (n-C16:1) → AMP + Hexadecenoyl-CoA (n-C16:1CoA) + Diphosphate in the cytosol. Fatty acid  CoA ligase  hexadecenoate, encoded by WP_076626781.1 or WP_076630445.1.
- ATP + Coenzyme A + Octadecenoate (n-C18:1) → AMP + Octadecenoyl-CoA (n-C18:1CoA) + Diphosphate in the cytosol. Fatty acid  CoA ligase  octadecenoate, encoded by WP_076626781.1 or WP_076630445.1.

Subsystem: Fatty acid activation